Organism: Bosea vaviloviae Vaf18, genome GCF_001741865.1 (Alphaproteobacteria); 9 of 12 orthologous groups of one pathway present.

- AtpA, FoF1-type ATP synthase, alpha subunit (COG0056; EC 7.1.2.2): BHK69_RS28810 (WP_069693107.1, 509 aa)
- AtpD, FoF1-type ATP synthase, beta subunit (COG0055; EC 7.1.2.2): BHK69_RS28800 (WP_069693105.1, 488 aa)
- AtpG, FoF1-type ATP synthase, gamma subunit (COG0224; EC 7.1.2.2): BHK69_RS28805 (WP_069693106.1, 289 aa)
- AtpH, FoF1-type ATP synthase, delta subunit (COG0712; EC 7.1.2.2): BHK69_RS28815 (WP_069693108.1, 190 aa)
- AtpC, FoF1-type ATP synthase, epsilon subunit (COG0355; EC 7.1.2.2): BHK69_RS28795 (WP_069693104.1, 138 aa)
- AtpB, FoF1-type ATP synthase, membrane subunit a (COG0356; EC 7.1.2.2): BHK69_RS11110 (WP_069690157.1, 254 aa)
- AtpF, FoF1-type ATP synthase, membrane subunit b or b' (COG0711; EC 7.1.2.2): BHK69_RS11095 (WP_069690155.1, 158 aa), BHK69_RS11100 (WP_244548471.1, 185 aa)
- AtpE, FoF1-type ATP synthase, membrane subunit c/Archaeal/vacuolar-type H+-ATPase, subunit K (COG0636; EC 7.1.2.2): BHK69_RS11105 (WP_056707584.1, 75 aa)
- AtpZ, FoF1-type ATP synthase AtpZ/Atp1/AtpQ subunit, putative Ca2+/Mg2+ transporter (COG5336; EC 7.1.2.2): BHK69_RS11115 (WP_069690158.1, 116 aa)
Not found in this genome: AtpI (COG3312), Atp1 (COG5756), AtpR (COG5757)

Pathway or system: FoF1-type ATP synthase.
